Organism: Penicillium vulpinum. Proteins placed by automatic annotation (unreviewed entries).

Sub-pathway: glutathione from L-cysteine and L-glutamate
Step 1 of 2: glutamate--cysteine ligase (EC 6.3.2.2). Genes: PENVUL_c017G02751 (A0A1V6RY27)
  L-cysteine + L-glutamate + ATP = gamma-L-glutamyl-L-cysteine + ADP + phosphate + H(+) [RHEA:13285]
Step 2 of 2: glutathione synthase (EC 6.3.2.3). Genes: PENVUL_c001G03546 (A0A1V6SF38)
  gamma-L-glutamyl-L-cysteine + glycine + ATP = glutathione + ADP + phosphate + H(+) [RHEA:13557]

Not placed at a step:
Other members. Genes: PENVUL_c012G08109 (A0A1V6S1J3)

Pathway: glutathione biosynthesis (sulfur metabolism) in Penicillium vulpinum.
